Pyrimidine biosynthesis in Niabella soli DSM 19437

Genome GCF_000243115.2 (Bacteroidota); 9 of 10 orthologous groups present.

- PyrB, Asparta (COG0540; Hte carbamoyltransferase, catalytic subunit): NIASO_RS03700 (WP_008583388.1, 308 aa)
- AllB, Dihydroorotase (COG0044; EC 3.5.2.3): NIASO_RS00270 (WP_008582325.1, 453 aa), NIASO_RS08300 (WP_008584441.1, 423 aa)
- PyrD, Dihydroorotate dehydrogenase (COG0167; EC 1.3.5.2): NIASO_RS19345 (WP_008582468.1, 346 aa)
- PyrE, Orotate phosphoribosyltransferase (COG0461; EC 2.4.2.10): NIASO_RS05230 (WP_008582896.1, 210 aa)
- PyrF, Orotidine-5'-phosphate decarboxylase (COG0284; EC 4.1.1.23): NIASO_RS08840 (WP_025298830.1, 266 aa)
- Adk, Adenylate kinase (COG0563; EC 2.7.4.3): NIASO_RS13515 (WP_008586655.1, 202 aa)
- PyrH, Uridylate kinase (COG0528; EC 2.7.4.22): NIASO_RS11705 (WP_008586035.1, 235 aa)
- Ndk, Nucleoside diphosphate kinase (COG0105; EC 2.7.4.6): NIASO_RS04275 (WP_008583210.1, 138 aa)
- PyrG, CTP synthase (UTP-ammonia lyase) (COG0504; EC 6.3.4.2): NIASO_RS00115 (WP_008582366.1, 550 aa)
Not found in this genome: PyrC (COG0418)
